Organism: Anaerobacillus alkaliphilus. Proteins placed by automatic annotation (unreviewed entries).

Member: pyridoxal 5'-phosphate synthase (glutamine hydrolyzing) (EC 4.3.3.6). Genes: pdxS (DS745_10540, A0A4Q0VSM1)
  aldehydo-D-ribose 5-phosphate + D-glyceraldehyde 3-phosphate + L-glutamine = pyridoxal 5'-phosphate + L-glutamate + phosphate + 3 H2O + H(+) [RHEA:31507]
Member: pyridoxal 5'-phosphate synthase (glutamine hydrolyzing) (EC 4.3.3.6); glutaminase (EC 3.5.1.2). Genes: pdxT (DS745_10545, A0A4Q0VUF5)
  aldehydo-D-ribose 5-phosphate + D-glyceraldehyde 3-phosphate + L-glutamine = pyridoxal 5'-phosphate + L-glutamate + phosphate + 3 H2O + H(+) [RHEA:31507]
  L-glutamine + H2O = L-glutamate + NH4(+) [RHEA:15889]

Pathway: pyridoxal 5'-phosphate biosynthesis (cofactor biosynthesis) in Anaerobacillus alkaliphilus.
